L-homocysteine biosynthesis in Salegentibacter salegens

Class: Amino-acid biosynthesis. Proteins placed by automatic annotation (unreviewed entries).

Sub-pathway: L-homocysteine from S-adenosyl-L-homocysteine
Step 1 of 1: adenosylhomocysteinase (EC 3.13.2.1). Genes: ahcY (SAMN05878281_2679, A0A1M7MTS8)
  S-adenosyl-L-homocysteine + H2O = L-homocysteine + adenosine [RHEA:21708]
